ADP-L-glycero-beta-D-manno-heptose biosynthesis in Veillonella seminalis ACS-216-V-Col6b

Class: Nucleotide-sugar biosynthesis. Proteins placed by automatic annotation (unreviewed entries).

Sub-pathway: ADP-L-glycero-beta-D-manno-heptose from D-glycero-beta-D-manno-heptose 7-phosphate
Step 1 of 4: D-glycero-beta-D-manno-heptose-7-phosphate kinase (EC 2.7.1.167); D-glycero-beta-D-manno-heptose 1-phosphate adenylyltransferase (EC 2.7.7.70). Genes: hldE (HMPREF9282_02022, K9CZR7)
  D-glycero-beta-D-manno-heptose 7-phosphate + ATP = D-glycero-beta-D-manno-heptose 1,7-bisphosphate + ADP + H(+) [RHEA:27473]
  D-glycero-beta-D-manno-heptose 1-phosphate + ATP + H(+) = ADP-D-glycero-beta-D-manno-heptose + diphosphate [RHEA:27465]
Step 4 of 4: ADP-glyceromanno-heptose 6-epimerase (EC 5.1.3.20). Genes: hldD (HMPREF9282_02021, K9D0J6)
  ADP-D-glycero-beta-D-manno-heptose = ADP-L-glycero-beta-D-manno-heptose [RHEA:17577]
